Heparin biosynthesis in Gambusia affinis

Class: Glycan metabolism. Proteins placed by automatic annotation (unreviewed entries).

Member: heparosan-N-sulfate-glucuronate 5-epimerase (EC 5.1.3.17). Genes: CCH79_00004875 (A0A315V7P7)
  [heparosan-N-sulfate](n) = [heparan-N-sulfate](n) [RHEA:20197]
Member: [heparan sulfate]-glucosamine N-sulfotransferase (EC 2.8.2.8). Genes: CCH79_00006059 (A0A315VL02)
  alpha-D-glucosaminyl-[heparan sulfate](n) + 3'-phosphoadenylyl sulfate = N-sulfo-alpha-D-glucosaminyl-[heparan sulfate](n) + adenosine 3',5'-bisphosphate + 2 H(+) [RHEA:21980]
Other members. Genes: CCH79_00017297 (A0A315VJG8), CCH79_00009300 (A0A315W3Q1)
